AGORA2 Leptotrichia buccalis C 1013 b: Pyrimidine catabolism
Organism: Leptotrichia buccalis C 1013 b
12 reactions and 7 genes.
Reactions are grouped by the subsystem they have in other AGORA2 strains.

1. dCMP deaminase irreversible
   dCMP + H2O + H+ → dUMP + Ammonium  (cytoplasm)
   Genes: g.1972.peg.261

2. 5-Nucleotidase (dUMP), EC 3.1.3.5, 3.1.3.89
   dUMP + H2O → Deoxyuridine + phosphate  (cytoplasm)
   Genes: g.1972.peg.1437 or g.1972.peg.1465

3. dCTP aminohydrolase (dUMP-forming)
   dCTP + 2 H2O → dUMP + Ammonium + Diphosphate  (cytoplasm)
   Genes: g.1972.peg.2265

4. DUTP Diphosphatase, EC 3.6.1.-, 3.6.1.23, 3.6.1.9
   dUTP + H2O → dUMP + H+ + Diphosphate  (cytoplasm)
   Genes: g.1972.peg.1963

5. 5-Nucleotidase (UMP), EC 3.1.3.5
   H2O + UMP → phosphate + Uridine  (cytoplasm)
   Genes: g.1972.peg.1465 or g.1972.peg.1437

6. Pyrimidine-Nucleoside Phosphorylase (Uracil), EC 2.4.2.2, 2.4.2.3
   phosphate + Uridine ⇌ alpha-D-Ribose 1-phosphate + uracil  (cytoplasm)
   Genes: g.1972.peg.2162

7. pyrimidine-nucleoside phosphorylase (cytosine), EC 2.4.2.2
   cytosine + alpha-D-Ribose 1-phosphate → Cytidine + phosphate  (cytoplasm)
   Genes: g.1972.peg.2162

8. Cytidine Deaminase, EC 3.5.4.5
   Cytidine + H2O + H+ → Ammonium + Uridine  (cytoplasm)
   Genes: g.1972.peg.2265 or g.1972.peg.410

9. 5-Nucleotidase (dCMP), EC 3.1.3.5, 3.1.3.89
   dCMP + H2O → Deoxycytidine + phosphate  (cytoplasm)
   Genes: g.1972.peg.1465 or g.1972.peg.1437

10. Deoxycytidine Deaminase, EC 3.5.4.5
   Deoxycytidine + H2O + H+ → Deoxyuridine + Ammonium  (cytoplasm)
   Genes: g.1972.peg.2265 or g.1972.peg.410

11. 5-Nucleotidase (CMP), EC 3.1.3.5, 3.1.3.91
   CMP + H2O → Cytidine + phosphate  (cytoplasm)
   Genes: g.1972.peg.1465 or g.1972.peg.1437

12. 5-Nucleotidase (dTMP), EC 3.1.3.35, 3.1.3.5, 3.1.3.89
   dTMP + H2O → phosphate + Thymidine  (cytoplasm)
   Genes: g.1972.peg.1437 or g.1972.peg.1465

Genes: g.1972.peg.2265, g.1972.peg.410, g.1972.peg.261, g.1972.peg.1963, g.1972.peg.1437, g.1972.peg.1465, g.1972.peg.2162